Urate degradation in Streptomyces lasalocidi

Class: Purine metabolism. Proteins placed by automatic annotation (unreviewed entries).

Sub-pathway: (S)-allantoin from urate
Step 1 of 3: factor independent urate hydroxylase (EC 1.7.3.3). Genes: pucL (E4U91_27750, A0A4U5WQA0)
  urate + O2 + H2O = 5-hydroxyisourate + H2O2 [RHEA:21368]
